3-deoxy-D-manno-octulosonate biosynthesis in Roseateles toxinivorans

Class: Carbohydrate biosynthesis. Proteins placed by automatic annotation (unreviewed entries).

Sub-pathway: 3-deoxy-D-manno-octulosonate from D-ribulose 5-phosphate
Step 2 of 3: 3-deoxy-8-phosphooctulonate synthase (EC 2.5.1.55). Genes: kdsA (DES47_101954, A0A4R6QTI5)
  D-arabinose 5-phosphate + phosphoenolpyruvate + H2O = 3-deoxy-alpha-D-manno-2-octulosonate-8-phosphate + phosphate [RHEA:14053]
